1,4-dihydroxy-2-naphthoate biosynthesis in Photobacterium lipolyticum

Class: Quinol/quinone metabolism. Proteins placed by automatic annotation (unreviewed entries).

Sub-pathway: 1,4-dihydroxy-2-naphthoate from chorismate
Step 1 of 7: isochorismate synthase (EC 5.4.4.2). Genes: menF (C9I89_16150, A0A2T3MVE9)
  chorismate = isochorismate [RHEA:18985]
Step 2 of 7: 2-succinyl-5-enolpyruvyl-6-hydroxy-3-cyclohexene-1-carboxylic-acid synthase (EC 2.2.1.9). Genes: menD (C9I89_16155, A0A2T3MVB9)
  isochorismate + 2-oxoglutarate + H(+) = 5-enolpyruvoyl-6-hydroxy-2-succinyl-cyclohex-3-ene-1-carboxylate + CO2 [RHEA:25593]
Step 3 of 7: 2-succinyl-6-hydroxy-2,4-cyclohexadiene-1-carboxylate synthase (EC 4.2.99.20). Genes: menH (C9I89_16160, A0A2T3MVB5)
  5-enolpyruvoyl-6-hydroxy-2-succinyl-cyclohex-3-ene-1-carboxylate = (1R,6R)-6-hydroxy-2-succinyl-cyclohexa-2,4-diene-1-carboxylate + pyruvate [RHEA:25597]
Step 4 of 7: o-succinylbenzoate synthase (EC 4.2.1.113). Genes: menC (C9I89_16165, A0A2T3MVE7)
  (1R,6R)-6-hydroxy-2-succinyl-cyclohexa-2,4-diene-1-carboxylate = 2-succinylbenzoate + H2O [RHEA:10196]
Step 6 of 7: 1,4-dihydroxy-2-naphthoyl-CoA synthase (EC 4.1.3.36). Genes: menB (C9I89_01420, A0A2T3N4Q4)
  2-succinylbenzoyl-CoA + H(+) = 1,4-dihydroxy-2-naphthoyl-CoA + H2O [RHEA:26562]
